F511_02333 targets
Dorcoceras hygrometricum, PlantRegMap

Method: promoter scan with the factor's binding motif, no further support

Genes with the motif in their promoter (137):
F511_00179, F511_00348, F511_00429, F511_00432, F511_00604, F511_01061, F511_01765, F511_02286, F511_02333, F511_02873, F511_04658, F511_05125, F511_05360, F511_05486, F511_06592, F511_06755, F511_06756, F511_06772, F511_07347, F511_07546, F511_07676, F511_07903, F511_08360, F511_08659, F511_08814,
F511_09197, F511_09237, F511_09452, F511_09890, F511_10778, F511_10869, F511_11088, F511_11528, F511_11682, F511_12419, F511_12539, F511_12592, F511_13030, F511_13050, F511_13057, F511_13963, F511_14012, F511_14063, F511_14263, F511_14350, F511_14420, F511_15050, F511_15589, F511_15864, F511_15947,
F511_15987, F511_16643, F511_17833, F511_17875, F511_18050, F511_18086, F511_18485, F511_18759, F511_19567, F511_20039, F511_20250, F511_20287, F511_20409, F511_20758, F511_20894, F511_21455, F511_21725, F511_21727, F511_21746, F511_21913, F511_21936, F511_22579, F511_23083, F511_23267, F511_23270,
F511_23339, F511_23692, F511_24805, F511_25944, F511_26253, F511_26337, F511_26459, F511_26767, F511_27019, F511_27175, F511_27193, F511_27336, F511_27403, F511_27468, F511_27830, F511_28172, F511_28350, F511_28507, F511_28796, F511_28941, F511_30066, F511_30187, F511_30672, F511_30907, F511_30966,
F511_31089, F511_31140, F511_31757, F511_31805, F511_32140, F511_33344, F511_33585, F511_33983, F511_34562, F511_34882, F511_35181, F511_35318, F511_36085, F511_36604, F511_37033, F511_37154, F511_37780, F511_38007, F511_38220, F511_38380, F511_38909, F511_39196, F511_39927, F511_40930, F511_41230,
F511_41277, F511_42493, F511_42537, F511_42586, F511_43137, F511_43888, F511_44085, F511_44429, F511_44453, F511_45139, F511_45796, F511_45932
